Organism: Candidatus Nitrospira nitrificans. Proteins placed by automatic annotation (unreviewed entries).

Sub-pathway: D-alanine from L-alanine
Step 1 of 1: alanine racemase (EC 5.1.1.1). Genes: alr (COMA2_180068, A0A0S4LCX9)
  L-alanine = D-alanine [RHEA:20249]

Pathway: D-alanine biosynthesis (amino-acid biosynthesis) in Candidatus Nitrospira nitrificans.
